Clusters of the STRING functional association network
Organism: Methanocella conradii HZ254
Each line gives the genes, then the name.

MTC_RS01020, MTC_RS01025, MTC_RS01030, MTC_RS01035, aglJ, rbr-1, MTC_RS01050, MTC_RS01055, MTC_RS13440, MTC_RS06395, MTC_RS06400, MTC_RS06405 -> Mixed, incl. Glycosyl transferases group 1, and PFTB repeat
MTC_RS01020, MTC_RS01025, MTC_RS01030, MTC_RS01035, aglJ -> Oligosaccharyl transferase STT3 subunit, and Glycosyltransferase Family 4
MTC_RS07185, MTC_RS07190, MTC_RS07195, Mtc_1447, MTC_RS07200, MTC_RS07205, galE-4, MTC_RS07215, MTC_RS07220, MTC_RS07225 -> Mixed, incl. UDP binding domain, and AAA domain, group 14
MTC_RS07205, galE-4, MTC_RS07215, MTC_RS07220, MTC_RS07225 -> Mixed, incl. UDP binding domain, and Methyltransferase domain
rpl30p, rpl12p, rplP0, rpl1p, rpl24e, rpl30e -> Large ribosomal subunit, and Metallochaperone-like domain
MTC_RS03175, MTC_RS03180, MTC_RS03185, MTC_RS03190, MTC_RS03195, MTC_RS03200 -> Mixed, incl. Outer membrane, and Protein N-linked glycosylation
MTC_RS03210, MTC_RS03215, MTC_RS03220, MTC_RS03230, MTC_RS03235, afpA, MTC_RS03245, MTC_RS03250, MTC_RS03255, MTC_RS12775, MTC_RS04160, MTC_RS05350, rbcL, minD-2, MTC_RS05365, MTC_RS08240, Mtc_m2 -> Mixed, incl. Phosphoglycolate phosphatase-like, domain 2, and Glyoxylate and dicarboxylate metabolism
MTC_RS03230, MTC_RS03235, afpA, MTC_RS03245, MTC_RS03255, MTC_RS12775, Mtc_m2 -> Mixed, incl. NADPH-dependent FMN reductase, and Phosphopantothenoylcysteine decarboxylase complex
MTC_RS03250, MTC_RS04160, MTC_RS05350, rbcL, minD-2, MTC_RS05365, MTC_RS08240 -> Mixed, incl. Phosphoglycolate phosphatase-like, domain 2, and AAA domain
tnp-1, tnp-2, dys-1, MTC_RS04960, MTC_RS05235, speA, MTC_RS05245, MTC_RS06480, MTC_RS06485, MTC_RS06495, MTC_RS06500, MTC_RS06505, mtaP-1, MTC_RS06515, MTC_RS06520, MTC_RS06525, tnp-13, speB, mtaP-2, tnp-15, MTC_RS10800, MTC_RS10805, MTC_RS10815, MTC_RS11715, MTC_RS11720, MTC_RS11725, MTC_RS11730, MTC_RS11735, MTC_RS11740, tnp-16, tnp-17, MTC_RS11755, MTC_RS11765 -> Mixed, incl. Transposase IS605, OrfB, C-terminal, and Cellular metabolic compound salvage
tnp-1, tnp-2, dys-1, MTC_RS05235, speA, MTC_RS05245, tnp-13, speB, MTC_RS11715, MTC_RS11720, MTC_RS11725, MTC_RS11730, MTC_RS11735, MTC_RS11740, tnp-16, tnp-17, MTC_RS11755, MTC_RS11765 -> Mixed, incl. Transposase IS605, OrfB, C-terminal, and Arginine and proline metabolism
tnp-1, tnp-2, tnp-13, MTC_RS11715, MTC_RS11720, MTC_RS11725, MTC_RS11730, MTC_RS11735, MTC_RS11740, tnp-16, tnp-17 -> Mixed, incl. Transposase IS605, OrfB, C-terminal, and DEAD/H associated
tnp-1, tnp-13, MTC_RS11735, MTC_RS11740, tnp-16, tnp-17 -> Transposase IS605, OrfB, C-terminal, and Transposase IS200-like
dys-1, speA, speB, MTC_RS11755, MTC_RS11765 -> Arginine and proline metabolism, and Deoxyhypusine synthase
MTC_RS04960, MTC_RS06480, MTC_RS06485, MTC_RS06495, MTC_RS06500, MTC_RS06505, mtaP-1, MTC_RS06515, MTC_RS06520, MTC_RS06525, mtaP-2, MTC_RS10805 -> Mixed, incl. Cellular metabolic compound salvage, and Archaeal Nre
MTC_RS06480, MTC_RS06485, MTC_RS06495, MTC_RS06500, MTC_RS06505, MTC_RS06515 -> Mixed, incl. Archaeal Nre, and Uncharacterised protein family AF1218
MTC_RS00205, MTC_RS00305, MTC_RS00860, MTC_RS01090, MTC_RS01095, larC2, MTC_RS01710, MTC_RS01715, MTC_RS01720, MTC_RS02155, MTC_RS02160, MTC_RS02165, rimK, MTC_RS02690, larB, MTC_RS04705, MTC_RS05590, MTC_RS05595, MTC_RS05600, MTC_RS05605, mutSb, MTC_RS05615, MTC_RS06870, larAH6, MTC_RS07830, truA, MTC_RS07840, MTC_RS07980, larE, MTC_RS08525, MTC_RS08545, MTC_RS09460, MTC_RS09465, MTC_RS09695, Mtc_2289 -> Mixed, incl. Cation/H+ exchanger, and Domain of unknown function DUF362
MTC_RS00205, MTC_RS02155, MTC_RS02160, MTC_RS02165, rimK, MTC_RS04705, MTC_RS05590, MTC_RS05595, MTC_RS05600, MTC_RS05605, mutSb, MTC_RS05615, MTC_RS07980, MTC_RS08525, MTC_RS08545, MTC_RS09695 -> Mixed, incl. Cation/H+ exchanger, and N-acetyltransferase activity
MTC_RS00205, MTC_RS04705, MTC_RS07980, MTC_RS08525, MTC_RS08545, MTC_RS09695 -> Cation/H+ exchanger, and N-acetyltransferase activity
MTC_RS05590, MTC_RS05595, MTC_RS05600, MTC_RS05605, mutSb, MTC_RS05615 -> Mixed, incl. Peptidase M20, and Mismatch repair
MTC_RS00305, MTC_RS00860, larC2, MTC_RS02690, larB, MTC_RS06870, larAH6, MTC_RS07830, truA, MTC_RS07840, larE, MTC_RS09460, MTC_RS09465 -> Mixed, incl. Ketone catabolic process, and Domain of unknown function DUF362
larC2, MTC_RS02690, larB, larAH6, larE -> Mixed, incl. PurE domain, and PP-loop family
MTC_RS00305, MTC_RS07830, truA, MTC_RS07840, MTC_RS09460 -> Mixed, incl. Rhodanese-like domain, and PAS fold-4
fprA-1, prx-2, ndh, MTC_RS04145, MTC_RS05040, MTC_RS05045, MTC_RS05060, MTC_RS07420, MTC_RS07425, MTC_RS07605, MTC_RS13340, MTC_RS07610, MTC_RS08325, MTC_RS09370, MTC_RS09375, MTC_RS09385, MTC_RS09665, sor, prx-6, MTC_RS12115, MTC_RS12120, ala, dfx, rbr-2, fprA-2, MTC_RS12215, MTC_RS12220 -> Mixed, incl. Detoxification, and Flavodoxin
fprA-1, ndh, MTC_RS04145, MTC_RS12115, MTC_RS12120, ala, dfx, rbr-2, fprA-2, MTC_RS12215, MTC_RS12220 -> Mixed, incl. Flavodoxin, and Desulfoferrodoxin
MTC_RS12115, MTC_RS12120, ala, dfx, rbr-2, fprA-2 -> Mixed, incl. Desulfoferrodoxin, and Ferritin-like diiron domain
rps24e, rps19e, rps17e, rps3p, rps17p, rps4e, rps14p, rps8p, rps13p, rps4p, rps28e, rps15p, rpl40e, rps12p, rps7p, rps10p, rps3ae, rps9p, rps2p -> Small ribosomal subunit, and Structural constituent of ribosome
prx-2, MTC_RS05040, MTC_RS05045, MTC_RS05060, MTC_RS07605, MTC_RS13340, MTC_RS07610, MTC_RS08325, MTC_RS09370, MTC_RS09375, MTC_RS09385, prx-6 -> Mixed, incl. Antioxidant activity, and Nitroreductase
prx-2, MTC_RS08325, MTC_RS09370, MTC_RS09375, MTC_RS09385, prx-6 -> Mixed, incl. AhpC/TSA family, and Nitroreductase
MTC_RS05040, MTC_RS05045, MTC_RS05060, MTC_RS07605, MTC_RS13340, MTC_RS07610 -> Mixed, incl. AhpD-like, and Nitroreductase
hypD, hypF, MTC_RS01480, MTC_RS01485, trmL, MTC_RS01495, MTC_RS01500, vhtG, vhtA, MTC_RS02415, MTC_RS02420, MTC_RS02425, MTC_RS02430, echF, echE, echD, echC, echB, echA, MTC_RS04045, MTC_RS04050, hypE, hypA, hypC, MTC_RS12665, MTC_RS06370, atpI-2, MTC_RS06910, atpD-1, atpB-1, atpA-1, atpF-1, atpC-1, atpE-1, atpK-1, atpI-1, atpH, MTC_RS08565, MTC_RS09345, MTC_RS09350, MTC_RS09355, MTC_RS09360, MTC_RS10470, MTC_RS11600, MTC_RS11605, MTC_RS11615, MTC_RS11620, MTC_RS11630, MTC_RS11635, Mtc_2331, atpD-2, atpB-2, atpA-2, atpF-2, atpC-2, atpE-2, atpK-2, MTC_RS11680, vhtD, hypB -> Mixed, incl. Oxidative phosphorylation, and Oxidoreductase activity, acting on NAD(P)H
hypD, hypF, MTC_RS01480, MTC_RS01485, trmL, MTC_RS01495, MTC_RS01500, vhtG, vhtA, MTC_RS02415, MTC_RS02420, MTC_RS02425, MTC_RS02430, echF, echE, echD, echC, echB, echA, MTC_RS04045, MTC_RS04050, hypE, hypA, hypC, MTC_RS12665, MTC_RS06910, MTC_RS08565, MTC_RS09345, MTC_RS09350, MTC_RS09355, MTC_RS09360, MTC_RS10470, vhtD, hypB -> Mixed, incl. Oxidoreductase activity, acting on NAD(P)H, and FAS1 domain
hypD, hypF, MTC_RS01495, vhtG, vhtA, MTC_RS02415, MTC_RS02420, MTC_RS02425, MTC_RS02430, echF, echE, echD, echC, echB, echA, MTC_RS04045, MTC_RS04050, hypE, hypA, hypC, MTC_RS12665, MTC_RS06910, MTC_RS10470, vhtD, hypB -> Mixed, incl. Oxidoreductase activity, acting on NAD(P)H, and FAS1 domain
MTC_RS01495, MTC_RS02415, MTC_RS02420, MTC_RS02425, MTC_RS02430, echF, echE, echD, echC, echB, echA, MTC_RS04045, MTC_RS04050, MTC_RS12665, MTC_RS06910, MTC_RS10470 -> Mixed, incl. Oxidoreductase activity, acting on NAD(P)H, and FAS1 domain
MTC_RS01495, MTC_RS02415, MTC_RS02420, MTC_RS02425, MTC_RS02430, echF, echE, echD, echC, echB, echA -> Oxidoreductase activity, acting on NAD(P)H, and NADH dehydrogenase
MTC_RS02415, echF, echE, echC, echB, echA -> Oxidoreductase activity, acting on NAD(P)H, and NADH dehydrogenase
hypD, hypE, hypA, hypC, hypB -> Protein maturation
MTC_RS08565, MTC_RS09345, MTC_RS09350, MTC_RS09355, MTC_RS09360 -> Rotamase, and Transcription regulator PadR, N-terminal
MTC_RS06370, atpI-2, atpD-1, atpB-1, atpA-1, atpF-1, atpC-1, atpE-1, atpK-1, atpI-1, atpH, MTC_RS11600, MTC_RS11605, MTC_RS11615, MTC_RS11620, MTC_RS11630, MTC_RS11635, Mtc_2331, atpD-2, atpB-2, atpA-2, atpF-2, atpC-2, atpE-2, atpK-2, MTC_RS11680 -> Oxidative phosphorylation, and Arsenite methyltransferase activity
atpI-2, atpD-1, atpB-1, atpA-1, atpF-1, atpC-1, atpE-1, atpK-1, atpI-1, atpD-2, atpB-2, atpA-2, atpF-2, atpC-2, atpE-2, atpK-2 -> Proton transmembrane transporter activity
